Organism: Glycine max
Source: PlantRegMap
Method: promoter scan with the factor's binding motif, no further support

Genes with the motif in their promoter (298):
Glyma.15G255400, Glyma.02G219000, Glyma.06G273200, Glyma.10G181100, Glyma.03G101600, Glyma.13G296200, Glyma.08G245100, Glyma.06G273500, Glyma.05G131700, Glyma.07G230300, Glyma.07G081200, Glyma.17G075400, Glyma.18G041900, Glyma.06G281000, Glyma.19G236600, Glyma.13G136000, Glyma.14G189400, Glyma.19G236500, Glyma.10G102400, Glyma.18G267500, Glyma.12G211900, Glyma.18G273600, Glyma.05G233400, Glyma.12G062300, Glyma.15G021400,
Glyma.08G236800, Glyma.06G010800, Glyma.03G148800, Glyma.08G019800, Glyma.06G145200, Glyma.05G184200, Glyma.01G160300, Glyma.09G062300, Glyma.20G025200, Glyma.05G122500, Glyma.04G245700, Glyma.08G089400, Glyma.11G073700, Glyma.17G184000, Glyma.15G044600, Glyma.13G052100, Glyma.03G038700, Glyma.04G177500, Glyma.07G167700, Glyma.02G280500, Glyma.06G275600, Glyma.02G054200, Glyma.13G300400, Glyma.01G216800, Glyma.15G172300,
Glyma.08G198600, Glyma.16G166900, Glyma.04G083100, Glyma.06G221000, Glyma.01G183800, Glyma.17G006300, Glyma.07G066200, Glyma.06G003500, Glyma.17G011700, Glyma.13G015800, Glyma.03G218500, Glyma.19G073200, Glyma.06G114800, Glyma.20G205800, Glyma.08G163800, Glyma.11G128400, Glyma.14G027500, Glyma.08G254100, Glyma.16G025600, Glyma.01G028200, Glyma.13G041800, Glyma.07G227300, Glyma.12G201700, Glyma.15G149300, Glyma.06G277100,
Glyma.17G230800, Glyma.18G158300, Glyma.13G306000, Glyma.10G225100, Glyma.15G261300, Glyma.11G167700, Glyma.11G194500, Glyma.18G222500, Glyma.13G030300, Glyma.12G206700, Glyma.15G042500, Glyma.03G256600, Glyma.08G092000, Glyma.19G136400, Glyma.07G235100, Glyma.05G248600, Glyma.05G091900, Glyma.18G087100, Glyma.04G103300, Glyma.02G224100, Glyma.20G224400, Glyma.10G073300, Glyma.19G130800, Glyma.18G170400, Glyma.04G047000,
Glyma.11G216900, Glyma.09G215700, Glyma.13G327000, Glyma.17G057600, Glyma.02G276600, Glyma.14G058000, Glyma.15G168700, Glyma.11G139600, Glyma.06G104100, Glyma.09G157300, Glyma.13G153800, Glyma.02G300800, Glyma.03G169000, Glyma.08G053900, Glyma.11G214700, Glyma.08G250300, Glyma.20G217600, Glyma.11G052800, Glyma.09G044800, Glyma.12G063200, Glyma.07G123600, Glyma.06G000900, Glyma.02G108700, Glyma.18G184900, Glyma.07G119400,
Glyma.01G070100, Glyma.06G248700, Glyma.02G127200, Glyma.01G217900, Glyma.16G094900, Glyma.09G103800, Glyma.09G064700, Glyma.09G029100, Glyma.08G012000, Glyma.09G267400, Glyma.02G203000, Glyma.15G062700, Glyma.03G052800, Glyma.13G017000, Glyma.03G249600, Glyma.18G025500, Glyma.17G079300, Glyma.05G191500, Glyma.14G094400, Glyma.11G007100, Glyma.02G223800, Glyma.02G076600, Glyma.04G051300, Glyma.19G022200, Glyma.17G078800,
Glyma.07G164600, Glyma.10G149400, Glyma.15G155900, Glyma.20G095900, Glyma.04G022900, Glyma.12G204200, Glyma.09G048600, Glyma.11G232400, Glyma.07G266400, Glyma.05G237500, Glyma.19G122200, Glyma.11G052700, Glyma.03G229800, Glyma.13G331600, Glyma.14G013200, Glyma.14G125500, Glyma.02G284700, Glyma.04G028700, Glyma.08G346900, Glyma.04G025500, Glyma.07G118500, Glyma.12G085500, Glyma.01G126700, Glyma.14G199400, Glyma.13G192600,
Glyma.19G110500, Glyma.04G130800, Glyma.18G026500, Glyma.17G235600, Glyma.08G186100, Glyma.05G244600, Glyma.19G080700, Glyma.08G177800, Glyma.02G276500, Glyma.05G184800, Glyma.19G220900, Glyma.08G183700, Glyma.17G076100, Glyma.03G109300, Glyma.14G123100, Glyma.03G134200, Glyma.U041400, Glyma.16G000700, Glyma.01G171700, Glyma.09G119200, Glyma.16G135600, Glyma.08G342500, Glyma.02G118500, Glyma.12G100000, Glyma.19G218700,
Glyma.11G216300, Glyma.10G048200, Glyma.06G104500, Glyma.17G059300, Glyma.11G031600, Glyma.05G081200, Glyma.11G123000, Glyma.09G084100, Glyma.11G221300, Glyma.08G318200, Glyma.18G141200, Glyma.07G059100, Glyma.20G093800, Glyma.02G178300, Glyma.02G093200, Glyma.11G083600, Glyma.11G020100, Glyma.19G103700, Glyma.13G195700, Glyma.17G179000, Glyma.13G171200, Glyma.18G150100, Glyma.06G222700, Glyma.06G001000, Glyma.18G209700,
Glyma.06G040100, Glyma.16G136300, Glyma.14G170700, Glyma.16G056200, Glyma.07G025900, Glyma.02G134300, Glyma.10G209200, Glyma.10G259500, Glyma.19G102600, Glyma.08G354800, Glyma.15G134900, Glyma.07G222700, Glyma.08G107800, Glyma.08G328800, Glyma.17G074700, Glyma.20G000800, Glyma.20G198800, Glyma.02G062300, Glyma.14G164300, Glyma.06G273000, Glyma.18G185000, Glyma.11G120600, Glyma.13G221600, Glyma.12G173700, Glyma.05G068700,
Glyma.08G235400, Glyma.13G294200, Glyma.06G125200, Glyma.18G015500, Glyma.13G021300, Glyma.02G001100, Glyma.10G046700, Glyma.11G207200, Glyma.19G170300, Glyma.06G059000, Glyma.10G133800, Glyma.19G148600, Glyma.18G182100, Glyma.19G229800, Glyma.19G260900, Glyma.15G056400, Glyma.09G238300, Glyma.16G039600, Glyma.04G194000, Glyma.15G258400, Glyma.13G240900, Glyma.20G187400, Glyma.09G218900, Glyma.08G045000, Glyma.06G031300,
Glyma.04G015700, Glyma.13G023500, Glyma.16G028000, Glyma.14G014600, Glyma.15G227100, Glyma.06G190000, Glyma.04G079200, Glyma.18G029100, Glyma.10G095200, Glyma.17G073700, Glyma.11G190100, Glyma.15G196400, Glyma.01G066800, Glyma.07G235200, Glyma.14G144600, Glyma.09G081700, Glyma.06G274200, Glyma.09G154000, Glyma.08G104600, Glyma.01G080700, Glyma.14G069800, Glyma.10G163200, Glyma.U017500

Regulon: Glyma.15G099400 targets
